23S rRNA modification in Candidatus Pristimantibacillus lignocellulolyticus

Genome GCA_023639215.1 (Bacilli); 9 of 12 orthologous groups present.

- RlmH, 23S rRNA pseudoU1915 N3-methylase RlmH (COG1576; EC 2.1.1.177): NAG76_06510 (URN95893.1, 159 aa)
- RlmK, 23S rRNA G2069 N7-methylase RlmK or C1962 C5-methylase RlmI (COG1092; EC 2.1.1.264): NAG76_19545 (URN93992.1, 289 aa), NAG76_21325 (URN94331.1, 452 aa)
- RlmL, 23S rRNA G2445 N2-methylase RlmL (COG0116; EC 2.1.1.173): NAG76_21870 (URN94434.1, 379 aa)
- RlmM, 23S rRNA C2498 (ribose-2'-O)-methylase RlmM (COG2933; EC 2.1.1.186): NAG76_19225 (URN93935.1, 339 aa)
- RlmN, 23S rRNA A2503 and tRNA A37 adenine C2-methylase RlmN (COG0820; EC 2.1.1.192): NAG76_04890 (URN95583.1, 354 aa), NAG76_15765 (URN93280.1, 348 aa)
- RlhA, 23S rRNA C2501 and tRNA U34 5'-hydroxylation protein RlhA/YrrN/YrrO (COG0826): NAG76_07935 (URN96148.1, 840 aa), NAG76_14040 (URN92961.1, 310 aa), NAG76_14045 (URN92962.1, 418 aa)
- RluA, 23S rRNA- or tRNA-specific pseudouridine synthase RluA (COG0564; EC 5.4.99.28;EC 5.4.99.29): NAG76_05705 (URN95741.1, 336 aa), NAG76_13245 (URN92809.1, 363 aa), NAG76_13655 (URN92887.1, 321 aa), NAG76_15330 (URN93202.1, 313 aa), NAG76_19550 (URN93993.1, 236 aa)
- MrnC, 23S rRNA maturation mini-RNase III (COG1939; EC 3.1.26.-): NAG76_08045 (URN96166.1, 141 aa)
- YhaM, 23S rRNA maturation 3'-5' exoribonuclease YhaM (COG3481): NAG76_14715 (URN96849.1, 318 aa)
Not found in this genome: RlmE (COG0293), RlmF (COG3129), RlmJ (COG2961)
